Tetrahydrofolate biosynthesis in Sulfurospirillum barnesii SES-3

Class: Cofactor biosynthesis. Proteins placed by automatic annotation (unreviewed entries).

Other members. Genes: Sulba_0312 (I3XUL4)
